Lanosterol biosynthesis in Mucor ambiguus

Class: Terpene metabolism. Proteins placed by automatic annotation (unreviewed entries).

Sub-pathway: lanosterol from farnesyl diphosphate
Step 1 of 3: squalene synthase (EC 2.5.1.21). Genes: MAM1_0009d01014 (A0A0C9M0G5)
  2 (2E,6E)-farnesyl diphosphate + NADPH + H(+) = squalene + 2 diphosphate + NADP(+) [RHEA:32295]
  2 (2E,6E)-farnesyl diphosphate + NADH + H(+) = squalene + 2 diphosphate + NAD(+) [RHEA:32299]
Step 2 of 3: squalene monooxygenase (EC 1.14.14.17). Genes: MAM1_0095c05037 (A0A0C9M6P8), MAM1_0056d03613 (A0A0C9MQ76)
  squalene + reduced [NADPH--hemoprotein reductase] + O2 = (S)-2,3-epoxysqualene + oxidized [NADPH--hemoprotein reductase] + H2O + H(+) [RHEA:25282]
